Organism: Mus musculus (translated from human by orthology)

Regulation collected from pathway and interaction resources:
1. Binding partners, no direction known: Plscr4 [HuRI, IntAct; PMID 32296183]; Spmip9 [HuRI, IntAct; PMID 32296183]; Trip13 [HuRI, IntAct; PMID 32296183]

Target: Krtap6-1
Identifier: O09048